Organism: Mus musculus (translated from human by orthology)
Evidence: text mining, prediction, high-throughput screens or automatic expansion of pathway diagrams; not curated as such by hand

Text-mined or predicted regulation:
- Transcription factors without a cited paper, each regulates transcription of [this gene product]: Cebpa, Ctcf, E2f1, Egr1, Foxa1, Foxp1, Gata2, Gata3, Hnf4a, Mitf, Stat1, Tfap2c, Tp53 [PAZAR, DoRothEA confidence D]; Clock, Fosl2, Runx2, Smad3 [ReMap, DoRothEA confidence D]; Fos [HOCOMOCO, PAZAR, ReMap, DoRothEA confidence B]

Target: Galnt15
Identifier: Q9D2N8
Protein name: Polypeptide N-acetylgalactosaminyltransferase 15